# RNA biosynthesis > transcriptional regulation > NF-Y transcription factor complex > component NF-YC

Organism: Zoysia japonica ssp. nagirizaki
Source: MapMan bin assignment (PLAZA 5.0)

Genes assigned to this bin (8):
- Zjn_sc00002.1.g07970.1.am.mk
- Zjn_sc00003.1.g06250.1.sm.mk
- Zjn_sc00008.1.g09790.1.sm.mk
- Zjn_sc00015.1.g04860.1.am.mk
- Zjn_sc00018.1.g02350.1.sm.mk
- Zjn_sc00023.1.g06830.1.sm.mk
- Zjn_sc00037.1.g03670.1.cf.mkhc
- Zjn_sc00142.1.g00690.1.am.mk

Identifier: 15.5.49.3
Parent bin: RNA biosynthesis > transcriptional regulation > NF-Y transcription factor complex
